Reactions with no subsystem in Burkholderia phytofirmans (strain DSM 17436 / PsJN) (part 1 of 7)
Subsystem of Path2Models BMID000000140786, a genome-scale metabolic model of Burkholderia phytofirmans (strain DSM 17436 / PsJN). It holds 947 reactions and 951 genes.

- H2O + cystathionine ⇌ homocysteine zwitterion + NH4(+) + pyruvate in the intracellular. Cystathionine L-homocysteine-lyase (deaminating) (EC 4.4.1.8), encoded by Bphyt_1852.
- H(+) + 2 L-methionine zwitterion ⇌ S-methyl-L-methionine zwitterion + homocysteine zwitterion in the intracellular. MNXR2930_i (EC 2.1.1.10), encoded by MetaCyc_GJEX_479_MONOMER.
- CO(2) + NH4(+) + an L-amino acid ⇌ N-carbamoyl-L-amino acid + H2O in the intracellular. N-carbamoyl-L-amino acid amidohydrolase (EC 3.5.1.87), encoded by MetaCyc_GJEX_43_MONOMER or MetaCyc_GJEX_2719_MONOMER or MetaCyc_GJEX_4190_MONOMER or MetaCyc_GJEX_4321_MONOMER or MetaCyc_GJEX_6639_MONOMER.
- H2O + glycine + NAD(+) ⇌ H(+) + NADH(2-) + NH4(+) + glyoxylate in the intracellular. glycine:NAD+ oxidoreductase (deaminating) (EC 1.4.1.1, 1.4.1.10), encoded by MetaCyc_GJEX_3945_MONOMER.
- H(+) + 2-iminoacetate + H2O ⇌ NH4(+) + glyoxylate in the intracellular. MNXR62931_i (EC 1.4.3.19), no gene assigned.
- H2O + ammoniodiacetate + flavin mononucleotide + glyoxylate ⇌ FMNH2 + dioxygen + nitrilotriacetate in the intracellular. nitrilotriacetate,FMNH2:oxygen oxidoreductase (glyoxylate-forming) (EC 1.14.14.10), encoded by MetaCyc_GJEX_6728_MONOMER.
- H(+) + H2O + glycolaldehyde + flavin mononucleotide + HSO(3)(-) ⇌ 2-hydroxyethane-1-sulfonate + FMNH2 + dioxygen in the intracellular. MNXR55404_i (EC 1.14.14.5), encoded by MetaCyc_GJEX_1559_MONOMER or MetaCyc_GJEX_1760_MONOMER.
- H(+) + butanal + H2O + flavin mononucleotide + HSO(3)(-) ⇌ FMNH2 + dioxygen + butane-1-sulfonate in the intracellular. MNXR55407_i (EC 1.14.14.5), no gene assigned.
- H(+) + NADH(2-) + FMNH2 + dioxygen ⇌ 5,6-dimethylbenzimidazole + D-erythrose 4-phosphate(2-) + unknown + NAD(+) in the intracellular. MNXR23444_i (EC 1.14.99.40), encoded by MetaCyc_GJEX_5063_MONOMER.
- selenophosphate + tRNA containing 5-methylaminomethyl-2-thiouridylate ⇌ tRNA containing 5-methylaminomethyl-2-selenouridine + unknown in the intracellular. MNXR24134_i, encoded by MetaCyc_GJEX_6633_MONOMER.
- H2O + prop-2-ynal + NAD(+) ⇌ 2 H(+) + NADH(2-) + propynoate in the intracellular. 2-Propyn-1-al:NAD+ oxidoreductase (EC 1.2.1.3), encoded by Bphyt_0024 or Bphyt_1095 or Bphyt_3959 or Bphyt_5195 or Bphyt_5803 or Bphyt_6025 or Bphyt_6154 or Bphyt_6596.
- CoA + pyruvate + NAD(+) ⇌ NADH(2-) + CO(2) + acetyl-CoA(4-) in the intracellular. pyruvate:NAD+ 2-oxidoreductase (CoA-acetylating) (EC 1.2.1.-, 1.2.1.51, 1.2.4.1, 1.8.1.4, 2.3.1.12), encoded by Bphyt_1642 or Bphyt_2589 or Bphyt_2590 or Bphyt_2591 or Bphyt_3972 or Bphyt_5918 or Bphyt_5919 or Bphyt_5920 or MetaCyc_GJEX_3170_MONOMER or MetaCyc_GJEX_4035_MONOMER.
- acetyl-CoA(4-) + Carboxybiotin-carboxyl-carrier protein ⇌ malonyl-CoA(5-) + Holo-[carboxylase] in the intracellular. Acetyl-CoA:carbon-dioxide ligase (ADP-forming) (EC 6.4.1.2), encoded by Bphyt_2508 or Bphyt_3426 or Bphyt_3427 or Bphyt_6839.
- ATP + bicarbonate + Holo-[carboxylase] ⇌ Carboxybiotin-carboxyl-carrier protein + ADP + phosphate in the intracellular. biotin-carboxyl-carrier-protein:carbon-dioxide ligase (ADP-forming) (EC 6.3.4.14), encoded by Bphyt_3427 or Bphyt_2508 or Bphyt_3426 or Bphyt_6839.
- 5,6,7,8-tetrahydrosarcinapterin + acetyl-CoA(4-) ⇌ 5-methyltetrahydrosarcinapterin(4-) + CoA + carbon monoxide(1+) in the intracellular. Tetrahydrosarcinapterin + Acetyl-CoA <=> 5-Methyl-H4SPT + CoA + CO (EC 2.3.1.-), encoded by Bphyt_0368 or Bphyt_0370.
- CoA + a [pyruvate dehydrogenase E2 protein] N6-S-acetyldihydrolipoyl-L-lysine ⇌ a [pyruvate dehydrogenase E2 protein] N6-dihydrolipoyl-L-lysine + acetyl-CoA(4-) in the intracellular. MNXR24111_i (EC 2.3.1.12), encoded by MetaCyc_GJEX_3170_MONOMER or MetaCyc_GJEX_4035_MONOMER.
- H(+) + NADH(2-) + a [pyruvate dehydrogenase E2 protein] N6-lipoyl-L-lysine ⇌ a [pyruvate dehydrogenase E2 protein] N6-dihydrolipoyl-L-lysine + NAD(+) in the intracellular. MNXR24110_i (EC 1.8.1.4), encoded by MetaCyc_GJEX_3170_MONOMER or MetaCyc_GJEX_4035_MONOMER.
- CoA + 2-oxoglutarate + NAD(+) ⇌ NADH(2-) + CO(2) + succinyl-CoA(5-) in the intracellular. 2-Oxoglutarate dehydrogenase complex (EC 1.2.1.52, 1.2.4.2, 1.8.1.4, 2.3.1.61), encoded by Bphyt_1640 or Bphyt_1641 or Bphyt_1642 or Bphyt_2120 or Bphyt_2589.
- 2 H(+) + 2-oxoglutarate + Enzyme N6-(lipoyl)lysine ⇌ CO(2) + [Dihydrolipoyllysine-residue succinyltransferase] S-succinyldihydrolipoyllysine in the intracellular. 2-oxoglutarate:[dihydrolipoyllysine-residue succinyltransferase]-lipoyllysine 2-oxidoreductase (decarboxylating, acceptor-succinylating) (EC 1.2.4.2), encoded by Bphyt_1640 or Bphyt_1641 or Bphyt_1642 or Bphyt_2120 or Bphyt_2589.
- H(+) + formate ⇌ CO(2) + H2 in the intracellular. R09094, encoded by Bphyt_3021 or Bphyt_3022 or Bphyt_3023 or Bphyt_3024 or Bphyt_6558 or Bphyt_6559 or Bphyt_6560 or Bphyt_6561.
- NAD(+) + (2R,3S)-3-isopropylmalate(2-) ⇌ NADH(2-) + CO(2) + 4-methyl-2-oxopentanoate in the intracellular. RXN-13158.c (EC 1.1.1.85), encoded by Bphyt_6847 or MetaCyc_GJEX_6924_MONOMER.
- H2O + pyruvate + L-glutamine residue ⇌ CO(2) + an ubiquinol + acetate in the intracellular. MNXR62394_i (EC 1.2.5.1), encoded by MetaCyc_GJEX_3170_MONOMER or MetaCyc_GJEX_4035_MONOMER.
- 5 H(+) + 2 H2O + 2 L-glutamine residue ⇌ 5 H(+) + 2 an ubiquinol + dioxygen in the intracellular. MNXR62587_i (EC 1.10.3.10, 1.10.3.11), encoded by MetaCyc_GJEX_4920_MONOMER or MetaCyc_GJEX_4921_MONOMER or MetaCyc_GJEX_5082_MONOMER or MetaCyc_GJEX_5797_MONOMER or MetaCyc_GJEX_6263_MONOMER or MetaCyc_GJEX_6264_MONOMER or MetaCyc_GJEX_119_MONOMER or MetaCyc_GJEX_120_MONOMER or MetaCyc_GJEX_570_MONOMER.
- 2 a reduced c-type cytochrome + L-glutamine residue ⇌ an ubiquinol + 2 ferricytochrome c in the intracellular. MNXR61449_i (EC 1.10.2.2), encoded by MetaCyc_GJEX_3597_MONOMER or MetaCyc_GJEX_6455_MONOMER.
- 4 H(+) + 2 H2O + 2 L-glutamine residue ⇌ 4 H(+) + 2 an ubiquinol + dioxygen in the intracellular. MNXR63906_i (EC 1.10.3.-), encoded by MetaCyc_GJEX_4920_MONOMER or MetaCyc_GJEX_4921_MONOMER or MetaCyc_GJEX_5082_MONOMER or MetaCyc_GJEX_5797_MONOMER or MetaCyc_GJEX_6263_MONOMER or MetaCyc_GJEX_6264_MONOMER or MetaCyc_GJEX_119_MONOMER or MetaCyc_GJEX_120_MONOMER or MetaCyc_GJEX_570_MONOMER.
- H(+) + an ubiquinol + (S)-1-pyrroline-5-carboxylate ⇌ L-proline + L-glutamine residue in the intracellular. MNXR63984_i, encoded by MetaCyc_GJEX_3950_MONOMER.
- a reduced electron-transfer flavoprotein + L-glutamine residue ⇌ an ubiquinol + an oxidized electron-transfer flavoprotein in the intracellular. MNXR61470_i (EC 1.5.5.1), encoded by MetaCyc_GJEX_2795_MONOMER.
- L-glutamine residue + sn-glycerol 3-phosphate(2-) ⇌ an ubiquinol + glycerone phosphate in the intracellular. MNXR63900_i (EC 1.1.5.3), encoded by MetaCyc_GJEX_3366_MONOMER.
- beta-D-glucose + L-glutamine residue ⇌ an ubiquinol + D-glucono-1,5-lactone in the intracellular. MNXR61961_i (EC 1.1.5.2), encoded by MetaCyc_GJEX_1695_MONOMER.
- H(+) + NADH(2-) + L-glutamine residue ⇌ an ubiquinol + NAD(+) in the intracellular. MNXR63912_i (EC 1.6.5.3, 1.6.5.9), encoded by MetaCyc_GJEX_1350_MONOMER or MetaCyc_GJEX_1356_MONOMER or MetaCyc_GJEX_1359_MONOMER or MetaCyc_GJEX_1360_MONOMER.
- 5 H(+) + NADH(2-) + L-glutamine residue ⇌ 4 H(+) + an ubiquinol + NAD(+) in the intracellular. MNXR62045_i (EC 1.6.5.3), encoded by MetaCyc_GJEX_1350_MONOMER or MetaCyc_GJEX_1356_MONOMER or MetaCyc_GJEX_1359_MONOMER or MetaCyc_GJEX_1360_MONOMER.
- (S)-dihydroorotate + L-glutamine residue ⇌ an ubiquinol + orotate in the intracellular. MNXR63948_i (EC 1.3.5.2, 1.3.99.11), encoded by MetaCyc_GJEX_1745_MONOMER.
- 8 H(+) + 2 H2O + 2 L-glutamine residue ⇌ 8 H(+) + 2 an ubiquinol + dioxygen in the intracellular. MNXR63907_i (EC 1.10.3.10), encoded by MetaCyc_GJEX_5082_MONOMER or MetaCyc_GJEX_5084_MONOMER or MetaCyc_GJEX_5085_MONOMER.
- H(+) + an ubiquinol + S-adenosyl-L-homocysteine ⇌ S-adenosyl-L-methionine + a demethylated ubiquinol in the intracellular. MNXR21696_i (EC 2.1.1.64), encoded by MetaCyc_GJEX_3049_MONOMER.
- H(+) + S-adenosyl-L-homocysteine + menaquinol-8 ⇌ S-adenosyl-L-methionine + 2-demethylmenaquinol-8 in the intracellular. MNXR710_i (EC 2.1.1.163), encoded by MetaCyc_GJEX_652_MONOMER.
- H(+) + 5-methoxy-2-methyl-3-octaprenylhydroquinone + S-adenosyl-L-homocysteine ⇌ S-adenosyl-L-methionine + 6-methoxy-2-octaprenylhydroquinone in the intracellular. MNXR36762_i (EC 2.1.1.201), encoded by MetaCyc_GJEX_652_MONOMER.
- H2O + NADP(+) + 6-methoxy-2-octaprenylhydroquinone ⇌ H(+) + 2-methoxy-6-(all-trans-octaprenyl)phenol + dioxygen + NADPH in the intracellular. MNXR36761_i (EC 1.14.13.-), no gene assigned.
- H(+) + a sulfo-aldehyde intermediate ⇌ 2,3-dihydroxybenzenesulfonate + dioxygen in the intracellular. MNXR61825_i (EC 1.13.11.-), no gene assigned.
- 2 plastoquinol-9 + dioxygen ⇌ 2 plastoquinone-9 + 2 H2O + 4 hnu in the intracellular. MNXR26753_i (EC 1.10.3.9), no gene assigned.
- 2 H(+) + plastoquinol-9 + 2 an oxidized plastocyanin ⇌ 4 H(+) + plastoquinone-9 + 2 a reduced plastocyanin in the intracellular. Plastoquinol:oxidized-plastocyanin oxidoreductase (EC 1.10.9.1, 1.10.99.1), no gene assigned.
- H(+) + plastoquinone-9 + NADPH ⇌ plastoquinol-9 + NADP(+) in the intracellular. MNXR62581_i (EC 1.6.5.2), encoded by MetaCyc_GJEX_1346_MONOMER.
- H(+) + 2 Farnesyl diphosphate + NADPH ⇌ 2 diphosphate(3-) + squalene + NADP(+) in the intracellular. squalene synthase (EC 2.5.1.21), encoded by Bphyt_4026 or MetaCyc_GJEX_4089_MONOMER or MetaCyc_GJEX_7104_MONOMER or MetaCyc_GJEX_7114_MONOMER or MetaCyc_GJEX_1900_MONOMER.
- glycolaldehyde + H(+) + NADPH ⇌ ethylene glycol + NADP(+) in the intracellular. RXN-14023, encoded by MetaCyc_GJEX_4086_MONOMER or MetaCyc_GJEX_4245_MONOMER or MetaCyc_GJEX_4445_MONOMER or MetaCyc_GJEX_4732_MONOMER or MetaCyc_GJEX_4929_MONOMER or MetaCyc_GJEX_5246_MONOMER or MetaCyc_GJEX_5591_MONOMER or MetaCyc_GJEX_5808_MONOMER or MetaCyc_GJEX_5875_MONOMER or MetaCyc_GJEX_6097_MONOMER or MetaCyc_GJEX_6226_MONOMER or MetaCyc_GJEX_6671_MONOMER or MetaCyc_GJEX_7144_MONOMER or MetaCyc_GJEX_7270_MONOMER or MetaCyc_GJEX_24_MONOMER or MetaCyc_GJEX_80_MONOMER or MetaCyc_GJEX_1101_MONOMER or MetaCyc_GJEX_1255_MONOMER or MetaCyc_GJEX_1530_MONOMER or MetaCyc_GJEX_2010_MONOMER or MetaCyc_GJEX_2223_MONOMER or MetaCyc_GJEX_2727_MONOMER or MetaCyc_GJEX_3826_MONOMER or MetaCyc_GJEX_4022_MONOMER.
- H(+) + H(+) + apo-4'-lycopenoate + NADPH ⇌ apo-4'-lycopenal + H2O + NADP(+) in the intracellular. MNXR62516_i (EC 1.2.1.-), encoded by MetaCyc_GJEX_4086_MONOMER or MetaCyc_GJEX_4245_MONOMER or MetaCyc_GJEX_4445_MONOMER or MetaCyc_GJEX_4732_MONOMER or MetaCyc_GJEX_4929_MONOMER or MetaCyc_GJEX_5246_MONOMER or MetaCyc_GJEX_5591_MONOMER or MetaCyc_GJEX_5808_MONOMER or MetaCyc_GJEX_5875_MONOMER or MetaCyc_GJEX_6097_MONOMER or MetaCyc_GJEX_6226_MONOMER or MetaCyc_GJEX_6671_MONOMER or MetaCyc_GJEX_7144_MONOMER or MetaCyc_GJEX_7270_MONOMER or MetaCyc_GJEX_24_MONOMER or MetaCyc_GJEX_80_MONOMER or MetaCyc_GJEX_1101_MONOMER or MetaCyc_GJEX_1255_MONOMER or MetaCyc_GJEX_1530_MONOMER or MetaCyc_GJEX_2010_MONOMER or MetaCyc_GJEX_2223_MONOMER or MetaCyc_GJEX_2727_MONOMER or MetaCyc_GJEX_3826_MONOMER or MetaCyc_GJEX_4022_MONOMER.
- H2O + aldehyde + NADP(+) ⇌ 2 H(+) + NADPH + fatty acid anion in the intracellular. aldehyde:NADP+ oxidoreductase (EC 1.2.1.4, 1.2.1.5), encoded by MetaCyc_GJEX_4086_MONOMER or MetaCyc_GJEX_4245_MONOMER or MetaCyc_GJEX_4445_MONOMER or MetaCyc_GJEX_4732_MONOMER or MetaCyc_GJEX_4929_MONOMER or MetaCyc_GJEX_5246_MONOMER or MetaCyc_GJEX_5591_MONOMER or MetaCyc_GJEX_5808_MONOMER or MetaCyc_GJEX_5875_MONOMER or MetaCyc_GJEX_6097_MONOMER or MetaCyc_GJEX_6226_MONOMER or MetaCyc_GJEX_6671_MONOMER or MetaCyc_GJEX_7144_MONOMER or MetaCyc_GJEX_7270_MONOMER or MetaCyc_GJEX_24_MONOMER or MetaCyc_GJEX_80_MONOMER or MetaCyc_GJEX_1101_MONOMER or MetaCyc_GJEX_1255_MONOMER or MetaCyc_GJEX_1530_MONOMER or MetaCyc_GJEX_2010_MONOMER or MetaCyc_GJEX_2223_MONOMER or MetaCyc_GJEX_2727_MONOMER or MetaCyc_GJEX_3826_MONOMER or MetaCyc_GJEX_4022_MONOMER.
- H2O + monocarboxylic acid amide ⇌ H(+) + NH4(+) + fatty acid anion in the intracellular. Monocarboxylic acid amide amidohydrolase (EC 3.5.1.4), encoded by MetaCyc_GJEX_5324_MONOMER or MetaCyc_GJEX_5822_MONOMER or MetaCyc_GJEX_6491_MONOMER or MetaCyc_GJEX_41_MONOMER or MetaCyc_GJEX_49_MONOMER or MetaCyc_GJEX_143_MONOMER or MetaCyc_GJEX_151_MONOMER or MetaCyc_GJEX_2184_MONOMER or MetaCyc_GJEX_2190_MONOMER or MetaCyc_GJEX_3077_MONOMER or MetaCyc_GJEX_391_MONOMER or MetaCyc_GJEX_6115_MONOMER.
- H2O + N-acyl-L-aspartic acid ⇌ L-aspartate(1-) + fatty acid anion in the intracellular. N-Acyl-L-aspartate amidohydrolase (EC 3.5.1.15), encoded by MetaCyc_GJEX_5498_MONOMER or MetaCyc_GJEX_6026_MONOMER or MetaCyc_GJEX_7169_MONOMER.
- H(+) + fatty acid anion + phosphate ⇌ acyl monophosphate + H2O in the intracellular. Acyl phosphate phosphohydrolase (EC 3.6.1.7), encoded by MetaCyc_GJEX_7118_MONOMER.
- H2O + fatty aldehyde + NAD(+) ⇌ H(+) + NADH(2-) + fatty acid anion in the intracellular. MNXR63220_i (EC 1.2.1.3), encoded by MetaCyc_GJEX_2015_MONOMER or MetaCyc_GJEX_5268_MONOMER.
- H2O + 1,2-diacyl-sn-glycerol ⇌ H(+) + 2-acylglycerol + fatty acid anion in the intracellular. 1,2-Diacyl-sn-glycerol acylhydrolase (EC 3.1.1.-, 3.1.1.3), no gene assigned.
- 2-acylglycerol ⇌ a monoacylglycerol in the intracellular. MNXR63184_i, no gene assigned.
- H2O + a N-acyl-D-amino acid ⇌ fatty acid anion + a D-amino acid in the intracellular. N-Acyl-D-amino acid amidohydrolase (EC 3.5.1.81), encoded by MetaCyc_GJEX_644_MONOMER.
- H(+) + fatty acid anion + a primary alcohol ⇌ carboxylic ester + H2O in the intracellular. Carboxylic-ester hydrolase (EC 3.1.1.1), encoded by MetaCyc_GJEX_5602_MONOMER or MetaCyc_GJEX_6738_MONOMER or MetaCyc_GJEX_105_MONOMER or MetaCyc_GJEX_1917_MONOMER or MetaCyc_GJEX_3297_MONOMER.
- H2O + a D-amino acid + an oxidized electron acceptor ⇌ H(+) + NH4(+) + AH2 + a 2-oxocarboxylate in the intracellular. D-amino-acid:(acceptor) oxidoreductase (deaminating) (EC 1.4.99.1), encoded by MetaCyc_GJEX_1936_MONOMER or MetaCyc_GJEX_3020_MONOMER or MetaCyc_GJEX_3642_MONOMER or MetaCyc_GJEX_3778_MONOMER or MetaCyc_GJEX_4292_MONOMER.
- AH2 + fumarate(2-) ⇌ succinate(2-) + an oxidized electron acceptor in the intracellular. succinate:acceptor oxidoreductase (EC 1.3.99.1), encoded by Bphyt_6853 or Bphyt_6854 or Bphyt_6855 or Bphyt_6856 or MetaCyc_GJEX_6931_MONOMER.
- H2O + 3-demethylubiquinol-8 + an oxidized electron acceptor ⇌ 5-methoxy-2-methyl-3-octaprenylhydroquinone + AH2 + dioxygen in the intracellular. MNXR62055_i (EC 1.14.-.-), no gene assigned.
- 2 H2O + an oxidized electron acceptor ⇌ hydrogen peroxide + AH2 in the intracellular. donor:hydrogen-peroxide oxidoreductase (EC 1.11.1.16, 1.11.1.21, 1.11.1.7), encoded by MetaCyc_GJEX_2098_MONOMER.
- 2 H(+) + ascorbate + an oxidized electron acceptor ⇌ AH2 + Ascorbate radical in the intracellular. MNXR62255_i, no gene assigned.
- H(+) + 2-acetyllactate + an oxidized electron acceptor ⇌ CO(2) + butane-2,3-dione + AH2 in the intracellular. MNXR63289_i, no gene assigned.
- H(+) + NADPH + an oxidized electron acceptor ⇌ AH2 + NADP(+) in the intracellular. NADPH:acceptor oxidoreductase (EC 1.6.99.1, 1.6.99.6), encoded by MetaCyc_GJEX_4414_MONOMER or MetaCyc_GJEX_2038_MONOMER or MetaCyc_GJEX_3554_MONOMER.
- H(+) + 2-dehydro-L-idonate + AH2 ⇌ L-sorbosone 2,6-lactone + H2O + an oxidized electron acceptor in the intracellular. MNXR63686_i (EC 1.1.1.-), encoded by MetaCyc_GJEX_4182_MONOMER.
- L-xylo-hexos-2-ulose ⇌ L-sorbosone 2,6-lactone in the intracellular. MNXR63616_i, no gene assigned.
- H(+) + ascorbate + AH2 ⇌ L-sorbosone 1,4-lactone + an oxidized electron acceptor in the intracellular. MNXR63618_i, encoded by MetaCyc_GJEX_4182_MONOMER.
- L-xylo-hexos-2-ulose ⇌ L-sorbosone 1,4-lactone in the intracellular. MNXR63617_i, no gene assigned.
- AH2 + L-xylo-hexos-2-ulose ⇌ L-sorbopyranose + an oxidized electron acceptor in the intracellular. L-sorbose:acceptor 1-oxidoreductase (EC 1.1.99.32), encoded by MetaCyc_GJEX_4246_MONOMER.
- AH2 + L-sorbopyranose ⇌ D-glucitol + an oxidized electron acceptor in the intracellular. D-Sorbitol:(acceptor) 1-oxidoreductase (EC 1.1.99.21), encoded by MetaCyc_GJEX_6895_MONOMER.
- H(+) + H2O + (Z)-3-aminoacrylate + an oxidized electron acceptor ⇌ AH2 + (Z)-3-aminoperacrylic acid in the intracellular. MNXR63946_i, no gene assigned.
- H2O + carbon monoxide + an oxidized electron acceptor ⇌ CO(2) + AH2 in the intracellular. MNXR58298_i (EC 1.2.99.2), encoded by MetaCyc_GJEX_366_MONOMER or MetaCyc_GJEX_3307_MONOMER.
- H(+) + NADH(2-) + an oxidized electron acceptor ⇌ AH2 + NAD(+) in the intracellular. NADH:acceptor oxidoreductase (EC 1.6.99.3, 1.6.99.5), encoded by MetaCyc_GJEX_1351_MONOMER or MetaCyc_GJEX_1352_MONOMER or MetaCyc_GJEX_1354_MONOMER or MetaCyc_GJEX_1355_MONOMER or MetaCyc_GJEX_1357_MONOMER or MetaCyc_GJEX_1361_MONOMER or MetaCyc_GJEX_1362_MONOMER or MetaCyc_GJEX_1363_MONOMER or MetaCyc_GJEX_3060_MONOMER or MetaCyc_GJEX_5081_MONOMER or MetaCyc_GJEX_1350_MONOMER or MetaCyc_GJEX_1356_MONOMER or MetaCyc_GJEX_1359_MONOMER or MetaCyc_GJEX_1360_MONOMER or MetaCyc_GJEX_1353_MONOMER or MetaCyc_GJEX_1358_MONOMER or MetaCyc_GJEX_1525_MONOMER or MetaCyc_GJEX_3799_MONOMER or MetaCyc_GJEX_6864_MONOMER.
- 2 H2O + linoleate + an oxidized electron acceptor ⇌ AH2 + oleate + dioxygen in the intracellular. MNXR58323_i (EC 1.14.19.-, 1.14.19.6), encoded by MetaCyc_GJEX_5784_MONOMER or MetaCyc_GJEX_6584_MONOMER or MetaCyc_GJEX_3199_MONOMER.
- AH2 + (2E)-3-[(3aS,4S,5R,7aS)-5-hydroxy-7a-methyl-1-oxo-octahydro-1H-inden-4-yl]prop-2-enoyl-CoA ⇌ 5-hydroxy-3-[(3aS,4S,5R,7aS)-7a-methyl-1,5-dioxo-octahydro-1H-inden-4-yl]propanoyl-CoA + an oxidized electron acceptor in the intracellular. MNXR62680_i (EC 1.3.99.-), encoded by MetaCyc_GJEX_2765_MONOMER.
- H(+) + NADPH + 3-[(3aS,4S,7aS)-7a-methyl-1,5-dioxo-octahydro-1H-inden-4-yl]propanoyl-CoA ⇌ 5-hydroxy-3-[(3aS,4S,5R,7aS)-7a-methyl-1,5-dioxo-octahydro-1H-inden-4-yl]propanoyl-CoA + NADP(+) in the intracellular. MNXR22342_i (EC 1.1.1.145), no gene assigned.
- 1-pyrroline-3-hydroxy-5-carboxylate + NADP(+) + 2 H2O ⇌ NADPH + H(+) + 4-hydroxy-L-glutamate: C5H8NO5 in the intracellular. RXN-14050, encoded by MetaCyc_GJEX_3950_MONOMER.
- H(+) + a cis,cis-delta11,23-3-oxo-C42:2-[acp] + NADPH ⇌ a cis,cis-delta11,23-3-hydroxyC42:2-[acp] + NADP(+) in the intracellular. MNXR64075_i (EC 1.1.1.100), encoded by MetaCyc_GJEX_4241_MONOMER or MetaCyc_GJEX_4518_MONOMER.
- H(+) + NADPH + a 3-oxo-dodecanoyl-[acp] ⇌ a (R)-3-hydroxydodecanoyl-[acp] + NADP(+) in the intracellular. MNXR23874_i (EC 1.1.1.100), encoded by MetaCyc_GJEX_4241_MONOMER or MetaCyc_GJEX_4518_MONOMER.
- H2O + a trans dodec-2-enoyl-[acp] ⇌ a (R)-3-hydroxydodecanoyl-[acp] in the intracellular. MNXR23875_i (EC 4.2.1.59), no gene assigned.
- H(+) + a cis,cis-delta5,17-3-oxo-C36:2-[acp] + NADPH ⇌ a cis,cis-delta5,17-3-hydroxyC36:2[acp] + NADP(+) in the intracellular. MNXR64058_i (EC 1.1.1.100), encoded by MetaCyc_GJEX_4241_MONOMER or MetaCyc_GJEX_4518_MONOMER.
- H(+) + a cis,cis-delta17,35-3-oxo-C54:2-[acp] + NADPH ⇌ a cis,cis-delta17,35-3-hydroxyC54:2-[acp] + NADP(+) in the intracellular. MNXR64025_i (EC 1.1.1.100), encoded by MetaCyc_GJEX_4241_MONOMER or MetaCyc_GJEX_4518_MONOMER.
- H(+) + NADPH + a 3-oxo-decanoyl-[acp] ⇌ NADP(+) + an (R)-3-hydroxydecanoyl-[acp] in the intracellular. MNXR23871_i (EC 1.1.1.100), encoded by MetaCyc_GJEX_4241_MONOMER or MetaCyc_GJEX_4518_MONOMER.
- H2O + a trans-Δ2-decenoyl-[acp] ⇌ an (R)-3-hydroxydecanoyl-[acp] in the intracellular. MNXR20342_i (EC 4.2.1.59), encoded by MetaCyc_GJEX_3091_MONOMER.
- H(+) + a cis,cis-delta9,21-3-oxo-C40:2-[acp] + NADPH ⇌ a cis,cis-delta9,21-3-hydroxyC40:2-[acp] + NADP(+) in the intracellular. MNXR64037_i (EC 1.1.1.100), encoded by MetaCyc_GJEX_4241_MONOMER or MetaCyc_GJEX_4518_MONOMER.
- H(+) + NADPH + a 3-oxo-octanoyl-[acp] ⇌ a (R)-3-hydroxyoctanoyl-[acp] + NADP(+) in the intracellular. MNXR23868_i (EC 1.1.1.100), encoded by MetaCyc_GJEX_4241_MONOMER or MetaCyc_GJEX_4518_MONOMER.
- H2O + a trans oct-2-enoyl-[acp] ⇌ a (R)-3-hydroxyoctanoyl-[acp] in the intracellular. MNXR20007_i (EC 4.2.1.59), no gene assigned.
- NADPH + a 3-oxo-behenoyl-[acp] ⇌ NADP(+) + a (R)-3-hydroxybehenoyl-[acp] in the intracellular. MNXR24442_i (EC 1.1.1.100), encoded by MetaCyc_GJEX_4241_MONOMER or MetaCyc_GJEX_4518_MONOMER.
- a (1'-hydroxy-3',5'-dioxo-2'-(3''-oxobutanoyl)cyclohexyl)-3,5-dioxohexanethioate-[PKS-acp] + NADPH ⇌ a (1',5'-dihydroxy-3'-oxo-2'-(3''-oxobutanoyl)cyclohexyl)-3,5-dioxohexanethioate-[PKS-acp] + NADP(+) in the intracellular. MNXR24381_i (EC 1.3.1.-), encoded by MetaCyc_GJEX_4592_MONOMER or MetaCyc_GJEX_5403_MONOMER or MetaCyc_GJEX_5525_MONOMER or MetaCyc_GJEX_6494_MONOMER or MetaCyc_GJEX_7009_MONOMER or MetaCyc_GJEX_7177_MONOMER or MetaCyc_GJEX_356_MONOMER or MetaCyc_GJEX_1404_MONOMER or MetaCyc_GJEX_1440_MONOMER or MetaCyc_GJEX_1779_MONOMER or MetaCyc_GJEX_3226_MONOMER or MetaCyc_GJEX_3893_MONOMER.
- H(+) + a cis,cis-delta13,31-3-oxo-C50:2-[acp] + NADPH ⇌ a cis,cis-delta13,31-3-hydroxy C50:2-[acp] + NADP(+) in the intracellular. MNXR64011_i (EC 1.1.1.100), encoded by MetaCyc_GJEX_4241_MONOMER or MetaCyc_GJEX_4518_MONOMER.
- H(+) + a 3-oxo-cis-Δ5-dodecenoyl-[acp] + NADPH ⇌ a 3R-hydroxy cis Δ5-dodecenoyl-[acp] + NADP(+) in the intracellular. MNXR24130_i (EC 1.1.1.100), encoded by MetaCyc_GJEX_4241_MONOMER or MetaCyc_GJEX_4518_MONOMER.
- a trans-Δ3-cis-Δ5-dodecenoyl-[acp] + H2O ⇌ a 3R-hydroxy cis Δ5-dodecenoyl-[acp] in the intracellular. MNXR24131_i (EC 4.2.1.59), no gene assigned.
- H(+) + NADPH + a 3-oxo-myristoyl-[acp] ⇌ NADP(+) + an (3R)-3-hydroxymyristoyl-[acp] in the intracellular. MNXR23878_i (EC 1.1.1.100), encoded by MetaCyc_GJEX_4241_MONOMER or MetaCyc_GJEX_4518_MONOMER.
- UDP-N-acetyl-alpha-D-glucosamine(2-) + an (3R)-3-hydroxymyristoyl-[acp] ⇌ UDP-3-O-[(3R)-3-hydroxytetradecanoyl]-N-acetyl-alpha-D-glucosamine + holo-[acyl-carrier protein] in the intracellular. MNXR38095_i (EC 2.3.1.129), encoded by MetaCyc_GJEX_2463_MONOMER.
- CO(2) + a 3-oxo-myristoyl-[acp] + holo-[acyl-carrier protein] ⇌ a dodecanoyl-[acp] + a malonyl-[acp] in the intracellular. MNXR37884_i (EC 2.3.1.41), encoded by MetaCyc_GJEX_2948_MONOMER or MetaCyc_GJEX_3899_MONOMER or MetaCyc_GJEX_3901_MONOMER.
- CO(2) + a 3-oxo-octanoyl-[acp] + holo-[acyl-carrier protein] ⇌ a malonyl-[acp] + a hexanoyl-[acp] in the intracellular. MNXR37881_i (EC 2.3.1.41), encoded by MetaCyc_GJEX_2948_MONOMER or MetaCyc_GJEX_3899_MONOMER or MetaCyc_GJEX_3901_MONOMER.
- CoA + CO(2) + a 3-oxo-behenoyl-[acp] ⇌ icosanoyl-CoA(4-) + a malonyl-[acp] in the intracellular. MNXR24531_i (EC 2.3.1.41), encoded by MetaCyc_GJEX_132_MONOMER or MetaCyc_GJEX_138_MONOMER or MetaCyc_GJEX_3088_MONOMER or MetaCyc_GJEX_3092_MONOMER or MetaCyc_GJEX_2948_MONOMER or MetaCyc_GJEX_3899_MONOMER or MetaCyc_GJEX_3901_MONOMER.
- CO(2) + a 3-oxo-decanoyl-[acp] + holo-[acyl-carrier protein] ⇌ an octanoyl-[acp] + a malonyl-[acp] in the intracellular. MNXR37882_i (EC 2.3.1.41), encoded by MetaCyc_GJEX_2948_MONOMER or MetaCyc_GJEX_3899_MONOMER or MetaCyc_GJEX_3901_MONOMER.
- holo-[acyl-carrier protein] + a [glycine-cleavage complex H protein] N6-octanoyl-L-lysine ⇌ an octanoyl-[acp] + glycine cleavage system lipoyl carrier in the intracellular. MNXR62757_i (EC 2.3.1.181), encoded by MetaCyc_GJEX_505_MONOMER.
- an octanoyl-[acp] + lipoylprotein ⇌ a [lipoyl-carrier protein] N6-octanoyl-L-lysine + holo-[acyl-carrier protein] in the intracellular. MNXR63989_i (EC 2.3.1.181), encoded by MetaCyc_GJEX_505_MONOMER.
- 2 5'-deoxyadenosine + 2 L-methionine zwitterion + a [lipoyl-carrier protein] N6-lipoyl-L-lysine ⇌ 2 S-adenosyl-L-methionine + a [lipoyl-carrier protein] N6-octanoyl-L-lysine + 2 hydrogen sulfide in the intracellular. MNXR63990_i (EC 2.8.1.8), encoded by MetaCyc_GJEX_5989_MONOMER or MetaCyc_GJEX_506_MONOMER.
- a [glycine-cleavage complex H protein] N6-octanoyl-L-lysine + lipoylprotein ⇌ a [lipoyl-carrier protein] N6-octanoyl-L-lysine + glycine cleavage system lipoyl carrier in the intracellular. MNXR62756_i (EC 2.3.1.-), no gene assigned.
- ATP + octanoate + lipoylprotein ⇌ diphosphate(3-) + AMP + a [lipoyl-carrier protein] N6-octanoyl-L-lysine in the intracellular. MNXR63877_i, no gene assigned.
- diphosphate(3-) + AMP + acetoacetyl-CoA ⇌ CoA + acetoacetate + ATP in the intracellular. MNXR61848_i (EC 6.2.1.16), encoded by MetaCyc_GJEX_4783_MONOMER.
- acetoacetate + succinyl-CoA ⇌ succinate(2-) + acetoacetyl-CoA in the intracellular. MNXR64155_i (EC 2.8.3.5), encoded by MetaCyc_GJEX_139_MONOMER or MetaCyc_GJEX_2790_MONOMER or MetaCyc_GJEX_2791_MONOMER or MetaCyc_GJEX_4375_MONOMER.
- H(+) + acetyl-CoA(4-) + malonyl-CoA ⇌ CoA + CO(2) + acetoacetyl-CoA in the intracellular. MNXR62395_i (EC 2.3.1.194), encoded by MetaCyc_GJEX_4783_MONOMER.
- CoA + acetoacetyl-CoA ⇌ 2 acetyl-CoA(4-) in the intracellular. MNXR61851_i (EC 2.3.1.9), encoded by MetaCyc_GJEX_5174_MONOMER or MetaCyc_GJEX_666_MONOMER or MetaCyc_GJEX_1686_MONOMER or MetaCyc_GJEX_463_MONOMER or MetaCyc_GJEX_1861_MONOMER or MetaCyc_GJEX_1867_MONOMER or MetaCyc_GJEX_4482_MONOMER or MetaCyc_GJEX_5997_MONOMER.
- H(+) + CoA + H2O + N-acetylglutaminylglutamine ⇌ acetyl-CoA(4-) + 2 L-glutamine zwitterion in the intracellular. MNXR63000_i, no gene assigned.
- CoA + β-ketovaleryl-CoA ⇌ acetyl-CoA(4-) + propanoyl-CoA in the intracellular. MNXR62625_i (EC 2.3.1.9), encoded by MetaCyc_GJEX_666_MONOMER or MetaCyc_GJEX_1686_MONOMER or MetaCyc_GJEX_463_MONOMER or MetaCyc_GJEX_1861_MONOMER or MetaCyc_GJEX_1867_MONOMER or MetaCyc_GJEX_4482_MONOMER or MetaCyc_GJEX_5997_MONOMER.
- H(+) + NADH(2-) + bicarbonate + propanoyl-CoA ⇌ CoA + H2O + 2-methyl-3-oxopropanoate + NAD(+) in the intracellular. MNXR61460_i (EC 1.2.1.27), encoded by MetaCyc_GJEX_4312_MONOMER or MetaCyc_GJEX_5721_MONOMER or MetaCyc_GJEX_5744_MONOMER or MetaCyc_GJEX_5886_MONOMER or MetaCyc_GJEX_3980_MONOMER.
- 3 H(+) + 2 NADH(2-) + L-histidine zwitterion ⇌ L-histidinol(1+) + H2O + 2 NAD(+) in the intracellular. L-Histidinol:NAD+ oxidoreductase (EC 1.1.1.23), encoded by Bphyt_3560 or MetaCyc_GJEX_3613_MONOMER.
- H2O + NAD(+) + phosphonoacetaldehyde ⇌ 2 H(+) + NADH(2-) + hydrogen phosphonatoacetate(2-) in the intracellular. MNXR22195_i (EC 1.2.1.-), encoded by MetaCyc_GJEX_4433_MONOMER or MetaCyc_GJEX_4858_MONOMER.
- H(+) + NADH(2-) + 3-dehydro-2-deoxy-D-gluconate ⇌ 2-deoxy-D-gluconate + NAD(+) in the intracellular. R04049 (EC 1.1.1.125), encoded by MetaCyc_GJEX_2227_MONOMER.
- H(+) + NADH(2-) + bicarbonate + propanoyl-CoA ⇌ CoA + H2O + NAD(+) + (S)-methylmalonate semialdehyde in the intracellular. MNXR62331_i (EC 1.2.1.27), no gene assigned.
- (R)-methylmalonate-semialdehyde ⇌ (S)-methylmalonate semialdehyde in the intracellular. RXN-14056, no gene assigned.
- 2 H2O + L-1-piperideine-6-carboxylate + NAD(+) ⇌ H(+) + NADH(2-) + L-2-aminoadipate in the intracellular. MNXR23091_i (EC 1.2.1.-), encoded by MetaCyc_GJEX_6671_MONOMER.
- H(+) + NADH(2-) + a [glycine-cleavage complex H protein] N6-lipoyl-L-lysine ⇌ a [glycine-cleavage complex H protein] N6-dihydrolipoyl-L-lysine + NAD(+) in the intracellular. MNXR23378_i (EC 1.8.1.4), encoded by MetaCyc_GJEX_1655_MONOMER or MetaCyc_GJEX_2615_MONOMER or MetaCyc_GJEX_3943_MONOMER.
- a [glycine-cleavage complex H protein] N6-aminomethyldihydrolipoyl-L-lysine + (6S)-5,6,7,8-tetrahydrofolate ⇌ a [glycine-cleavage complex H protein] N6-dihydrolipoyl-L-lysine + NH4(+) + (6R)-5,10-methylenetetrahydrofolate in the intracellular. MNXR20390_i (EC 2.1.2.10), encoded by MetaCyc_GJEX_3943_MONOMER.
- (6R)-5,10-methylenetetrahydrofolate + H2O ⇌ formaldehyde + (6S)-5,6,7,8-tetrahydrofolate in the intracellular. R09093, no gene assigned.
- 2 H2O + formaldehyde ⇌ methanol + hydrogen peroxide in the intracellular. methanol:hydrogen-peroxide oxidoreductase (EC 1.11.1.21, 1.11.1.6, 1.11.1.7), encoded by Bphyt_0712 or Bphyt_4983 or Bphyt_5392 or Bphyt_6722 or Bphyt_2078.
- H(+) + a pimelyl-[acp] + methanol ⇌ a pimelyl-[acp] methyl ester + H2O in the intracellular. MNXR21513_i (EC 3.1.1.85), no gene assigned.
- H(+) + an enoylpimelyl-[acp] methyl ester + NADPH ⇌ a pimelyl-[acp] methyl ester + NADP(+) in the intracellular. MNXR21512_i (EC 1.3.1.10), no gene assigned.
- H(+) + a cis-delta7-3-oxo-C26:1-[acp] + NADPH ⇌ a cis-delta7-3-hydroxyC26:1-[acp] + NADP(+) in the intracellular. MNXR64052_i (EC 1.1.1.100), encoded by MetaCyc_GJEX_4241_MONOMER or MetaCyc_GJEX_4518_MONOMER.
- H(+) + a cis,cis-delta9,27-3-oxo-C46:2-[acp] + NADPH ⇌ a cis,cis-delta9,27-3-hydroxyC46:2-[acp] + NADP(+) in the intracellular. MNXR64073_i (EC 1.1.1.100), encoded by MetaCyc_GJEX_4241_MONOMER or MetaCyc_GJEX_4518_MONOMER.
- H(+) + a cis,cis-delta15,27-3-oxo-C46:2-[acp] + NADPH ⇌ a cis,cis-delta15,27-3-hydroxyC46:2-[acp] + NADP(+) in the intracellular. MNXR64065_i (EC 1.1.1.100), encoded by MetaCyc_GJEX_4241_MONOMER or MetaCyc_GJEX_4518_MONOMER.
- H(+) + a cis,cis-delta19,37-3-oxo-C56:2-[acp] + NADPH ⇌ a cis,cis-delta19,37-3-hydroxy-C56:2-[acp] + NADP(+) in the intracellular. MNXR64059_i (EC 1.1.1.100), encoded by MetaCyc_GJEX_4241_MONOMER or MetaCyc_GJEX_4518_MONOMER.
- H(+) + a cis-delta15-3-oxo-C34:1-[acp] + NADPH ⇌ a cis-delta15-3-hydroxyC34:1-[acp] + NADP(+) in the intracellular. MNXR64051_i (EC 1.1.1.100), encoded by MetaCyc_GJEX_4241_MONOMER or MetaCyc_GJEX_4518_MONOMER.